Pyruvate oxidation in Aerococcus Group 1 ACS-120-V-Col10a

Genome GCF_000193205.1 (Bacilli); 3 of 10 orthologous groups present.

- AcoB, Pyruvate/2-oxoglutarate/acetoin dehydrogenase complex, dehydrogenase (E1) component, beta subunit (COG0022; EC 1.2.4.1): HMPREF9243_RS07180 (WP_013668574.1, 343 aa), HMPREF9243_RS07545 (WP_013668539.1, 328 aa), HMPREF9243_RS09645 (WP_013669156.1, 329 aa)
- AceF, Pyruvate/2-oxoglutarate dehydrogenase complex, dihydrolipoamide acyltransferase (E2) component (COG0508; EC 2.3.1.12): HMPREF9243_RS07175 (WP_013669337.1, 405 aa), HMPREF9243_RS07540 (WP_013669722.1, 541 aa), HMPREF9243_RS09650 (WP_013669449.1, 483 aa)
- AcoA, TPP-dependent pyruvate or acetoin dehydrogenase subunit alpha (COG1071; EC 1.2.4.1): HMPREF9243_RS07185 (WP_231286977.1, 334 aa), HMPREF9243_RS07550 (WP_013669884.1, 367 aa), HMPREF9243_RS09640 (WP_013670122.1, 328 aa)
Not found in this genome: PorA (COG0674), PorB (COG1013), PorG (COG1014), PorD (COG1144), PflD (COG1882), AceE (COG2609), PDC1 (COG3961)
